MapMan bin: Solute transport > carrier-mediated transport > CDF superfamily > CDF family > zinc cation transporter (Zn-CDF)
Species: Olea europaea
Database: MapMan bin assignment (PLAZA 5.0)
Identifier: 24.2.9.2.3
Parent bin: Solute transport > carrier-mediated transport > CDF superfamily > CDF family

Genes assigned to this bin (5):
- Oeu060599.1
- Oeu020478.1
- Oeu022025.1
- Oeu063873.1
- Oeu032143.1
